# Methane metabolism - Raoultibacter timonensis
KEGG pathway rts00680
Organism: Raoultibacter timonensis (Prokaryotes > Bacteria > Actinomycetota > Raoultibacter)
Derived from the reference map by orthology, which does not show that the pathway is active here.
Class: Metabolism > Energy metabolism

[Serine biosynthesis, glycerate-3P => serine (module M00020, complete in this genome)]
1) 3-Phospho-D-glycerate => 3-Phosphonooxypyruvate. 3-Phospho-D-glycerate + NAD+ <=> 3-Phosphonooxypyruvate + NADH + H+ (R01513, EC 1.1.1.95). Catalysed by D-3-phosphoglycerate dehydrogenase / 2-oxoglutarate reductase: CE91St31_04220, CE91St31_18750.
2) 3-Phosphonooxypyruvate => O-Phospho-L-serine. O-Phospho-L-serine + 2-Oxoglutarate <=> 3-Phosphonooxypyruvate + L-Glutamate (R04173, EC 2.6.1.52). Catalysed by phosphoserine aminotransferase: CE91St31_18760.
3) O-Phospho-L-serine => L-Serine. O-Phospho-L-serine + H2O <=> L-Serine + Orthophosphate (R00582, EC 3.1.3.3). Catalysed by phosphoserine / homoserine phosphotransferase: thrH (CE91St31_24090).

[Further reactions]
  Glycine => L-Serine. 5,10-Methylenetetrahydrofolate + Glycine + H2O <=> Tetrahydrofolate + L-Serine (R00945, EC 2.1.2.1). Catalysed by glycine hydroxymethyltransferase: glyA (CE91St31_11320).
  Hydroxypyruvate => D-Glycerate. D-Glycerate + NAD+ <=> Hydroxypyruvate + NADH + H+ (R01388, EC 1.1.1.29). Catalysed by glycerate dehydrogenase: CE91St31_27560.
  2-Phospho-D-glycerate <=> Phosphoenolpyruvate. 2-Phospho-D-glycerate <=> Phosphoenolpyruvate + H2O (R00658, EC 4.2.1.11). Catalysed by enolase 1/2/3: eno (CE91St31_06540).
  Oxaloacetate => (S)-Malate. (S)-Malate + NAD+ <=> Oxaloacetate + NADH + H+ (R00342, EC 1.1.1.37). Catalysed by malate dehydrogenase: mdh (CE91St31_12350).
  Acetate <=> Acetyl phosphate. ATP + Acetate <=> ADP + Acetyl phosphate (R00315, EC 2.7.2.1). Catalysed by acetate kinase: CE91St31_16510.
  Acetyl phosphate <=> Acetyl-CoA. Acetyl-CoA + Orthophosphate <=> CoA + Acetyl phosphate (R00230, EC 2.3.1.8). Catalysed by phosphate acetyltransferase: pta (CE91St31_16520).
  Acetate <=> Acetyl-CoA. ATP + Acetate + CoA <=> AMP + Diphosphate + Acetyl-CoA (R00235, EC 6.2.1.1). Catalysed by acetyl-CoA synthetase: CE91St31_17970, CE91St31_18060, acsA (CE91St31_25030).
  (2R)-3-Sulfolactate => 3-Sulfopyruvate. (2R)-3-Sulfolactate + NAD+ <=> 3-Sulfopyruvate + NADH + H+ (R07136, EC 1.1.1.37). Catalysed by malate dehydrogenase: mdh.
  Glycerone phosphate <=> D-Fructose 1,6-bisphosphate. D-Fructose 1,6-bisphosphate <=> Glycerone phosphate + D-Glyceraldehyde 3-phosphate (R01068, EC 4.1.2.13). Catalysed by fructose-bisphosphate aldolase, class II: CE91St31_12900; fructose-bisphosphate aldolase / 6-deoxy-5-ketofructose 1-phosphate synthase: CE91St31_04870.
  D-Fructose 1,6-bisphosphate => D-Fructose 6-phosphate. D-Fructose 1,6-bisphosphate + H2O <=> D-Fructose 6-phosphate + Orthophosphate (R00762, EC 3.1.3.11). Catalysed by fructose-1,6-bisphosphatase II / sedoheptulose-1,7-bisphosphatase: CE91St31_18140.
  L-Serine => 5,10-Methylenetetrahydromethanopterin. L-Serine + 5,6,7,8-Tetrahydromethanopterin <=> 5,10-Methylenetetrahydromethanopterin + Glycine + H2O (R09099, EC 2.1.2.1). Catalysed by glycine hydroxymethyltransferase: glyA.
  2-Phospho-D-glycerate <=> 3-Phospho-D-glycerate (R01518, EC 5.4.2.12). Catalysed by 2,3-bisphosphoglycerate-independent phosphoglycerate mutase: gpmI (CE91St31_16300).
  Formate => CO2. Formate + NAD+ <=> H+ + CO2 + NADH (R00519, EC 1.17.1.9). Catalysed by formate dehydrogenase subunit gamma: CE91St31_19160.
  CO2 => Formate. CO2 + Hydrogen <=> Formate (R12754, EC 1.17.98.5). Catalysed by formate dehydrogenase (hydrogenase) / hydrogen-dependent carbon dioxide reductase: fdhF_1 (CE91St31_04320), fdhF_2 (CE91St31_29370).

[Modules complete in this genome]
  Serine biosynthesis, glycerate-3P => serine (M00020)
